Folate metabolism in Bacteroides ovatus ERR2230063
Subsystem of AGORA2 Bacteroides ovatus ERR2230063, a genome-scale metabolic model of Bacteroides ovatus ERR2230063, version 2.01. It holds 25 reactions and 21 genes.

1. 4-amino-4-deoxychorismate synthase, EC 2.6.1.85
   chorismate + L-glutamine -> 4-amino-4-deoxychorismate + L-glutamate  (cytosol)
   Genes: ERR2230063.contigs.RAST.CDS.2938 or ERR2230063.contigs.RAST.CDS.2938 or ERR2230063.contigs.RAST.CDS.2657

2. 4-aminobenzoate synthase, EC 4.1.3.38
   4-amino-4-deoxychorismate -> 4-Aminobenzoate + H+ + Pyruvate  (cytosol)
   Genes: ERR2230063.contigs.RAST.CDS.2658

3. dihydropteroate synthase, EC 2.5.1.15
   2-Amino-4-hydroxy-6-hydroxymethyl-7,8-dihydropteridine + 4-Aminobenzoate -> Dihydropteroate + H2O  (cytosol)
   Genes: ERR2230063.contigs.RAST.CDS.4820

4. dihydrofolate synthase, EC 6.3.2.12
   ATP + Dihydropteroate + L-glutamate -> ADP + 7,8-Dihydrofolate + H+ + phosphate  (cytosol)
   Genes: ERR2230063.contigs.RAST.CDS.2729 and ERR2230063.contigs.RAST.CDS.2729

5. dihydrofolate reductase, EC 1.5.1.3
   7,8-Dihydrofolate + NADP+ <-> Folate + NADPH  (cytosol)
   Genes: ERR2230063.contigs.RAST.CDS.3542 or ERR2230063.contigs.RAST.CDS.249

6. Dihydrofolate Reductase, EC 1.5.1.3
   7,8-Dihydrofolate + H+ + NADPH <-> NADP+ + 5,6,7,8-Tetrahydrofolate  (cytosol)
   Genes: ERR2230063.contigs.RAST.CDS.249 or ERR2230063.contigs.RAST.CDS.3542

7. TetrahydrofolateL-glutamate gamma-ligase (ADP-forming), EC 6.3.2.17
   ATP + L-glutamate + 5,6,7,8-Tetrahydrofolate -> ADP + H+ + phosphate + Tetrahydrofolyl-[Glu](2)  (cytosol)
   Genes: ERR2230063.contigs.RAST.CDS.2729 and ERR2230063.contigs.RAST.CDS.2729

8. Formate-Tetrahydrofolate Ligase, EC 6.3.2.17
   ATP + Formate + 5,6,7,8-Tetrahydrofolate -> 10-Formyltetrahydrofolate + ADP + phosphate  (cytosol)
   Genes: ERR2230063.contigs.RAST.CDS.1912

9. Folylpolyglutamate Synthetase (10Fthf), EC 6.3.2.17
   10-Formyltetrahydrofolate + ATP + 4 L-glutamate -> 10-formyltetrahydrofolate-[Glu](5) + ADP + 3 H2O + H+ + phosphate  (cytosol)
   Genes: ERR2230063.contigs.RAST.CDS.2729 and ERR2230063.contigs.RAST.CDS.2729

10. formyltetrahydrofolate deformylase, EC 3.5.1.10
   10-Formyltetrahydrofolate + H2O -> Formate + H+ + 5,6,7,8-Tetrahydrofolate  (cytosol)
   Genes: ERR2230063.contigs.RAST.CDS.976

11. Glutamate formiminotransferase (EC 2.1.2.5) @ Glutamate formyltransferase
   5-Formiminotetrahydrofolate + L-glutamate <-> N-Formimidoyl-L-glutamate + H+ + 5,6,7,8-Tetrahydrofolate  (cytosol)
   Genes: ERR2230063.contigs.RAST.CDS.790

12. Methenyltetrahydrofolate Cyclohydrolase, EC 3.5.4.9
   H2O + 5,10-Methenyltetrahydrofolate <-> 10-Formyltetrahydrofolate + H+  (cytosol)
   Genes: ERR2230063.contigs.RAST.CDS.1912 or (ERR2230063.contigs.RAST.CDS.658 and ERR2230063.contigs.RAST.CDS.658)

13. dihydropteroate synthase, EC 2.5.1.15
   2-Amino-4-hydroxy-6-hydroxymethyl-7,8-dihydropteridine diphosphate + 4-Aminobenzoate -> Dihydropteroate + Diphosphate  (cytosol)
   Genes: ERR2230063.contigs.RAST.CDS.4820

14. alkaline phosphatase (Dihydroneopterin), EC 3.1.3.1
   7,8-dihydroneopterin 3-triphosphate(4-) + 3 H2O -> Dihydroneopterin + 2 H+ + 3 phosphate  (cytosol)
   Genes: ERR2230063.contigs.RAST.CDS.4764 or ERR2230063.contigs.RAST.CDS.4188

15. dihydroneopterin aldolase, EC 4.1.2.25
   Dihydroneopterin -> 2-Amino-4-hydroxy-6-hydroxymethyl-7,8-dihydropteridine + glycolaldehyde  (cytosol)
   Genes: ERR2230063.contigs.RAST.CDS.3400

16. 2-amino-4-hydroxy-6-hydroxymethyldihydropteridine diphosphokinase, EC 2.7.6.3
   2-Amino-4-hydroxy-6-hydroxymethyl-7,8-dihydropteridine + ATP -> 2-Amino-4-hydroxy-6-hydroxymethyl-7,8-dihydropteridine diphosphate + AMP + H+  (cytosol)
   Genes: ERR2230063.contigs.RAST.CDS.5215 or ERR2230063.contigs.RAST.CDS.2639

17. Meso-diaminopimelate D-dehydrogenase, EC 1.4.1.16
   meso-2,6-Diaminoheptanedioate + H2O + NADP+ <-> H+ + L-2-Amino-6-oxopimelate + NADPH + Ammonium  (cytosol)
   Genes: ERR2230063.contigs.RAST.CDS.3565

18. Formiminotetrahydrofolate Cyclodeaminase (Ec 4.3.1.4), EC 3.2.1.18
   5-Formiminotetrahydrofolate + 2 H+ <-> 5,10-Methenyltetrahydrofolate + Ammonium  (cytosol)
   Genes: ERR2230063.contigs.RAST.CDS.788

19. Methylenetetrahydrofolate Dehydrogenase (NADP), EC 1.5.1.5
   5,10-Methylenetetrahydrofolate + NADP+ <-> 5,10-Methenyltetrahydrofolate + NADPH  (cytosol)
   Genes: ERR2230063.contigs.RAST.CDS.658 and ERR2230063.contigs.RAST.CDS.658

20. 5-Formethyltetrahydrofolate Cyclo-Ligase, EC 6.3.3.2
   5-formyltetrahydrofolate(2-) + ATP -> ADP + 5,10-Methenyltetrahydrofolate + phosphate  (cytosol)
   Genes: ERR2230063.contigs.RAST.CDS.4095

21. methylenetetrahydrofolate reductase NADPH2, EC 1.5.1.20
   5-Methyltetrahydrofolate + NADP+ <-> 2 H+ + 5,10-Methylenetetrahydrofolate + NADPH  (cytosol)
   Genes: ERR2230063.contigs.RAST.CDS.4557

22. GTP 7, 8-8, 9-Dihydrolase, EC 3.5.4.16
   GTP + H2O -> Formamidopyrimidine nucleoside triphosphate  (cytosol)
   Genes: ERR2230063.contigs.RAST.CDS.3083

23. Formamidopyrimidine Nucleoside Triphosphate 7, 8-8, 9-Dihydrolase, EC 3.5.4.16
   Formamidopyrimidine nucleoside triphosphate + H2O -> 2,5-Diaminopyrimidine nucleoside triphosphate + Formate + H+  (cytosol)
   Genes: ERR2230063.contigs.RAST.CDS.3083

24. GTP 7, 8-8, 9-Dihydrolase, EC 3.5.4.16
   2,5-Diaminopyrimidine nucleoside triphosphate -> 2,5-Diamino-6-(5-triphosphoryl-3,4-trihydroxy-2-oxopentyl)- amino-4-oxopyrimidine  (cytosol)
   Genes: ERR2230063.contigs.RAST.CDS.3083

25. 2-Amino-4-Hydroxy-6- (Erythro-1, 2, 3-Trihydroxypropyl) Dihydropteridine Triphosphate 7, 8-8, 9-Dihydrolase, EC 3.5.4.16
   7,8-dihydroneopterin 3-triphosphate(4-) + H2O -> 2,5-Diamino-6-(5-triphosphoryl-3,4-trihydroxy-2-oxopentyl)- amino-4-oxopyrimidine  (cytosol)
   Genes: ERR2230063.contigs.RAST.CDS.3083